Organism: Fusarium venenatum. Proteins placed by automatic annotation (unreviewed entries).

Sub-pathway: L-alpha-aminoadipate from 2-oxoglutarate
Step 1 of 5: homocitrate synthase (EC 2.3.3.14). Genes: A0A2L2SXF9
  acetyl-CoA + 2-oxoglutarate + H2O = (2R)-homocitrate + CoA + H(+) [RHEA:12929]
Step 3 of 5: homoaconitate hydratase (EC 4.2.1.36). Genes: A0A2L2TYX8
  (2R,3S)-homoisocitrate = cis-homoaconitate + H2O [RHEA:15485]

Sub-pathway: L-lysine from L-alpha-aminoadipate (fungal route)
Step 1 of 3: L-aminoadipate-semialdehyde dehydrogenase (EC 1.2.1.31); L-2-aminoadipate reductase (EC 1.2.1.95). Genes: A0A2L2THS5
  (S)-2-amino-6-oxohexanoate + NAD(+) + H2O = L-2-aminoadipate + NADH + 2 H(+) [RHEA:12308]
  (S)-2-amino-6-oxohexanoate + AMP + diphosphate + NADP(+) = L-2-aminoadipate + NADPH + ATP + H(+) [RHEA:46936]
  (S)-2-amino-6-oxohexanoate + NADP(+) + H2O = L-2-aminoadipate + NADPH + 2 H(+) [RHEA:12304]
Step 3 of 3: saccharopine dehydrogenase (NAD(+), L-lysine-forming) (EC 1.5.1.7). Genes: A0A2L2TJN2
  L-saccharopine + NAD(+) + H2O = L-lysine + 2-oxoglutarate + NADH + H(+) [RHEA:12440]

Pathway: L-lysine biosynthesis via AAA pathway (amino-acid biosynthesis) in Fusarium venenatum.
